Selenocompound metabolism - Mammaliicoccus stepanovicii
KEGG pathway sste00450
Organism: Mammaliicoccus stepanovicii (Prokaryotes > Bacteria > Bacilli > Mammaliicoccus)
Genes are placed on KEGG's reference pathway by orthology. The organism may not use every step.
Class: Metabolism > Metabolism of other amino acids

Reactions
L-Selenocysteine => L-Alanine + Hydrogen selenide. L-Selenocysteine + Reduced acceptor <=> Hydrogen selenide + L-Alanine + Acceptor (R03599, EC 4.4.1.16). Catalysed by cysteine desulfurase / selenocysteine lyase: csd (SAMEA4384403_1953).
Selenate => Adenylyl selenate. ATP + Selenate <=> Diphosphate + Adenylyl selenate (R04929, EC 2.7.7.4). Catalysed by sulfate adenylyltransferase: sat (SAMEA4384403_0222).
L-Selenocysteine => L-Selenocystathionine. O-Phosphorylhomoserine + L-Selenocysteine <=> L-Selenocystathionine + Orthophosphate (R04944, EC 2.5.1.48). Catalysed by cystathionine gamma-synthase: metI_2 (SAMEA4384403_2479).
L-Selenocystathionine => Selenohomocysteine. L-Selenocystathionine + H2O <=> Selenohomocysteine + Ammonia + Pyruvate (R04941, EC 4.4.1.13). Catalysed by cysteine-S-conjugate beta-lyase: metC (SAMEA4384403_2480); cysteine-S-conjugate beta-lyase: malY (SAMEA4384403_0991).
Selenohomocysteine => L-Selenomethionine. Selenohomocysteine + 5-Methyltetrahydropteroyltri-L-glutamate <=> L-Selenomethionine + Tetrahydropteroyltri-L-glutamate (R09365, EC 2.1.1.13, 2.1.1.14). Catalysed by 5-methyltetrahydropteroyltriglutamate--homocysteine methyltransferase: metE (SAMEA4384403_2482); methionine synthase / methylenetetrahydrofolate reductase (NADH): metH (SAMEA4384403_2481).
L-Selenomethionine => Selenomethionyl-tRNA(Met). ATP + L-Selenomethionine + tRNA(Met) <=> AMP + Diphosphate + Selenomethionyl-tRNA(Met) (R04773, EC 6.1.1.10). Catalysed by methionyl-tRNA synthetase: metS (SAMEA4384403_2387).
L-Selenocysteine => L-Selenocystathionine. O-Succinyl-L-homoserine + L-Selenocysteine <=> L-Selenocystathionine + Succinate (R04946, EC 2.5.1.48). Catalysed by cystathionine gamma-synthase: metI_2.
Selenite => Hydrogen selenide. Hydrogen selenide + 3 NADP+ + 3 H2O <=> Selenite + 3 NADPH + 5 H+ (R03596, EC 1.8.1.9). Catalysed by thioredoxin reductase (NADPH): trxB (SAMEA4384403_2048).
Methylselenic acid => Methaneselenol. 2 NADPH + 2 H+ + Methylselenic acid <=> 2 NADP+ + 2 H2O + Methaneselenol (R09372, EC 1.8.1.9). Catalysed by thioredoxin reductase (NADPH): trxB.
